Organism: Avicennia marina
Source: MapMan bin assignment (PLAZA 5.0)

Genes assigned to this bin (2):
- MSTRG.11986
- MSTRG.25605

MapMan bin: Cytoskeleton organisation > actin and tubulin folding > CCT chaperonin folding complex > subunit gamma (CCT3)
Identifier: 20.3.1.3
Parent bin: Cytoskeleton organisation > actin and tubulin folding > CCT chaperonin folding complex
